Organism: Mus musculus (translated from human by orthology)
Evidence: text mining, prediction, high-throughput screens or automatic expansion of pathway diagrams; not curated as such by hand

Text-mined or predicted regulation:
- Transcription factors without a cited paper, each regulates transcription of [this gene product]: Ets1 [PAZAR, DoRothEA confidence D]; Hoxa9 [ReMap, DoRothEA confidence D]

Target: Igsf6
Identifier: P0C6B7
Protein name: Immunoglobulin superfamily member 6